Transferases: glycosyltransferases (EC 2.4) in the metabolic network rhea_SCLS1 of Sclerotinia sclerotiorum (strain ATCC 18683 / 1980 / Ss-1) (White mold) (Whetzelinia sclerotiorum)

- cysteine-dependent adenosine diphosphate thiazole synthase: [ADP-thiazole synthase]-L-cysteine + NAD(+) + glycine <=> [ADP-thiazole synthase]-dehydroalanine + nicotinamide + ADP-5-ethyl-4-methylthiazole-2-carboxylate + 3 H2O [generic compartment 1]. Genes: SS1G_09727. EC 2.4.2.60
- S-methyl-5'-thioadenosine phosphorylase: S-methyl-5'-thioadenosine + phosphate <=> 5-(methylsulfanyl)-alpha-D-ribose 1-phosphate + adenine [generic compartment 1]. Genes: SS1G_02233. EC 2.4.2.28
- sterol 3beta-glucosyltransferase: UDP + ergosteryl 3-beta-D-glucoside + H(+) <=> UDP-alpha-D-glucose + ergosterol [generic compartment 1]. Genes: SS1G_07979. EC 2.4.1.173
- sterol 3beta-glucosyltransferase: UDP + a sterol 3-beta-D-glucoside <=> UDP-alpha-D-glucose + a sterol [generic compartment 1]. Genes: SS1G_07979. EC 2.4.1.173
